# Valine, leucine and isoleucine biosynthesis - Zonotrichia albicollis (white-throated sparrow)
KEGG pathway zab00290
Organism: Zonotrichia albicollis (white-throated sparrow) (Eukaryotes > Animals > Birds > Passeriformes)
Genes are placed on KEGG's reference pathway by orthology. The organism may not use every step.
Class: Metabolism > Amino acid metabolism

## Reactions
* 3-Methyl-2-oxobutanoic acid => L-Valine. L-Valine + 2-Oxoglutarate <=> 3-Methyl-2-oxobutanoic acid + L-Glutamate (R01214, EC 2.6.1.42). Catalysed by branched-chain amino acid aminotransferase: BCAT1 (102063036).
* (S)-3-Methyl-2-oxopentanoic acid => L-Isoleucine. L-Isoleucine + 2-Oxoglutarate <=> (S)-3-Methyl-2-oxopentanoic acid + L-Glutamate (R02199, EC 2.6.1.42). Catalysed by branched-chain amino acid aminotransferase: BCAT1.
* L-Threonine => 2-Oxobutanoate. L-Threonine <=> 2-Oxobutanoate + Ammonia (R00996, EC 4.3.1.19). Catalysed by threonine dehydratase: 102072577.
* L-Leucine <=> 4-Methyl-2-oxopentanoate. L-Leucine + 2-Oxoglutarate <=> 4-Methyl-2-oxopentanoate + L-Glutamate (R01090, EC 2.6.1.42). Catalysed by branched-chain amino acid aminotransferase: BCAT1.
